A KEGG organism pathway
Organism: Liquorilactobacillus nagelii (Prokaryotes > Bacteria > Bacilli > Liquorilactobacillus)
Derived from the reference map by orthology, which does not show that the pathway is active here.

Reaction sequence 1:
Step 1: UDP => dUDP. dUDP + Thioredoxin disulfide + H2O <=> Thioredoxin + UDP (R02018, EC 1.17.4.1). Catalysed by ribonucleoside-diphosphate reductase alpha chain: BSQ50_02215; ribonucleoside-diphosphate reductase beta chain: BSQ50_02210.
Step 2: dUDP <=> dUTP. ATP + dUDP <=> ADP + dUTP (R02331, EC 2.7.4.6). Catalysed by nucleoside-diphosphate kinase: BSQ50_05920.
Step 3: dUTP => dUMP. dUTP + H2O <=> dUMP + Diphosphate (R02100, EC 3.6.1.23). Catalysed by dUTP diphosphatase: BSQ50_02130.
Step 4: dUMP => dTMP. dUMP + 5,10-Methylenetetrahydrofolate <=> Dihydrofolate + dTMP (R02101, EC 2.1.1.45). Catalysed by thymidylate synthase: BSQ50_06195.
Step 5: dTMP => dTDP. ATP + dTMP <=> ADP + dTDP (R02094, EC 2.7.4.9). Catalysed by dTMP kinase: BSQ50_02260.
Step 6: dTDP <=> dTTP. ATP + dTDP <=> ADP + dTTP (R02093, EC 2.7.4.6). Catalysed by nucleoside-diphosphate kinase: BSQ50_05920.

Reaction sequence 2:
Step 1: UMP <=> UDP. ATP + UMP <=> ADP + UDP (R00158, EC 2.7.4.22). Catalysed by uridylate kinase: BSQ50_06625.
Step 2: UDP <=> UTP. ATP + UDP <=> ADP + UTP (R00156, EC 2.7.4.6). Catalysed by nucleoside-diphosphate kinase: BSQ50_05920.
Step 3: UTP => CTP. ATP + UTP + Ammonia <=> ADP + Orthophosphate + CTP (R00571, EC 6.3.4.2). Catalysed by CTP synthase: BSQ50_01865. Alternatively: ATP + UTP + L-Glutamine + H2O <=> ADP + Orthophosphate + CTP + L-Glutamate (R00573, EC 6.3.4.2). Catalysed by CTP synthase: BSQ50_01865.
Step 4: CTP <=> CDP. ATP + CDP <=> ADP + CTP (R00570, EC 2.7.4.6). Catalysed by nucleoside-diphosphate kinase: BSQ50_05920.

Reaction sequence 3:
Step 1: ADP => dADP. dADP + Thioredoxin disulfide + H2O <=> Thioredoxin + ADP (R02017, EC 1.17.4.1). Catalysed by ribonucleoside-diphosphate reductase alpha chain: BSQ50_02215; ribonucleoside-diphosphate reductase beta chain: BSQ50_02210.
Step 2: dADP => dATP. ATP + dADP <=> ADP + dATP (R01137, EC 2.7.4.6). Catalysed by nucleoside-diphosphate kinase: BSQ50_05920.
Step 3: New starting compound: GDP => dGDP. dGDP + Thioredoxin disulfide + H2O <=> GDP + Thioredoxin (R02019, EC 1.17.4.1). Catalysed by ribonucleoside-diphosphate reductase alpha chain: BSQ50_02215; ribonucleoside-diphosphate reductase beta chain: BSQ50_02210.
Step 4: dGDP => dGTP. ATP + dGDP <=> ADP + dGTP (R01857, EC 2.7.4.6). Catalysed by nucleoside-diphosphate kinase: BSQ50_05920.
Step 5: New starting compound: CDP => dCDP. dCDP + Thioredoxin disulfide + H2O <=> Thioredoxin + CDP (R02024, EC 1.17.4.1). Catalysed by ribonucleoside-diphosphate reductase alpha chain: BSQ50_02215; ribonucleoside-diphosphate reductase beta chain: BSQ50_02210.
Step 6: dCDP <=> dCTP. ATP + dCDP <=> ADP + dCTP (R02326, EC 2.7.4.6). Catalysed by nucleoside-diphosphate kinase: BSQ50_05920.
Step 7: New starting compound: UDP => dUDP. Reaction R02018 (BSQ50_02215, BSQ50_02210), as in step 1 of reaction sequence 1.
Step 8: dUDP <=> dUTP. Reaction R02331 (BSQ50_05920), as in step 2 of reaction sequence 1.

Reaction sequence 4:
Step 1: L-Glutamine => Carbamoyl phosphate. 2 ATP + L-Glutamine + HCO3- + H2O <=> 2 ADP + Orthophosphate + L-Glutamate + Carbamoyl phosphate (R00575, EC 6.3.5.5). Catalysed by carbamoyl-phosphate synthase large subunit: BSQ50_04330; carbamoyl-phosphate synthase small subunit: BSQ50_04325.
Step 2: Carbamoyl phosphate => N-Carbamoyl-L-aspartate. Carbamoyl phosphate + L-Aspartate <=> Orthophosphate + N-Carbamoyl-L-aspartate (R01397, EC 2.1.3.2). Catalysed by aspartate carbamoyltransferase catalytic subunit: BSQ50_04315.
Step 3: N-Carbamoyl-L-aspartate <=> (S)-Dihydroorotate. (S)-Dihydroorotate + H2O <=> N-Carbamoyl-L-aspartate (R01993, EC 3.5.2.3). Catalysed by dihydroorotase: BSQ50_04320.
Step 4: (S)-Dihydroorotate <=> Orotate. (S)-Dihydroorotate + NAD+ <=> Orotate + H+ + NADH (R01869, EC 1.3.1.14). Catalysed by dihydroorotate dehydrogenase electron transfer subunit: BSQ50_04335; dihydroorotate dehydrogenase (NAD+) catalytic subunit: BSQ50_04340.
Step 5: Orotate + 5-Phospho-alpha-D-ribose 1-diphosphate <=> Orotidine 5'-phosphate. Orotidine 5'-phosphate + Diphosphate <=> Orotate + 5-Phospho-alpha-D-ribose 1-diphosphate (R01870, EC 2.4.2.10). Catalysed by orotate phosphoribosyltransferase: BSQ50_04350.
Step 6: Orotidine 5'-phosphate => UMP. Orotidine 5'-phosphate <=> UMP + CO2 (R00965, EC 4.1.1.23). Catalysed by orotidine-5'-phosphate decarboxylase: BSQ50_04345.

Further reactions:
  3-Ureidopropionate => beta-Alanine. 3-Ureidopropionate + H2O <=> beta-Alanine + CO2 + Ammonia (R00905, EC 3.5.1.6). Catalysed by beta-ureidopropionase / N-carbamoyl-L-amino-acid hydrolase: BSQ50_09065.
  (R)-3-Ureidoisobutyrate => (R)-3-Amino-2-methylpropanoate. (R)-3-Ureidoisobutyrate + H2O <=> (R)-3-Amino-2-methylpropanoate + CO2 + Ammonia (R04666, EC 3.5.1.6). Catalysed by beta-ureidopropionase / N-carbamoyl-L-amino-acid hydrolase: BSQ50_09065.
  Uracil => UMP. UMP + Diphosphate <=> Uracil + 5-Phospho-alpha-D-ribose 1-diphosphate (R00966, EC 2.4.2.9). Catalysed by uracil phosphoribosyltransferase: BSQ50_03830; pyrimidine operon attenuation protein / uracil phosphoribosyltransferase: BSQ50_04305.
  Uridine => UMP. ATP + Uridine <=> ADP + UMP (R00964, EC 2.7.1.48). Catalysed by uridine kinase: BSQ50_06800.
  Uridine => UMP. UTP + Uridine <=> UDP + UMP (R00967). Catalysed by uridine kinase: BSQ50_06800.
  Uridine => UMP. GTP + Uridine <=> GDP + UMP (R00968, EC 2.7.1.48). Catalysed by uridine kinase: BSQ50_06800.
  Uridine => UMP. ITP + Uridine <=> IDP + UMP (R00970). Catalysed by uridine kinase: BSQ50_06800.
  Uridine => UMP. dGTP + Uridine <=> dGDP + UMP (R01880). Catalysed by uridine kinase: BSQ50_06800.
  Uridine => UMP. dTTP + Uridine <=> dTDP + UMP (R02097). Catalysed by uridine kinase: BSQ50_06800.
  Uridine => UMP. dCTP + Uridine <=> dCDP + UMP (R02327). Catalysed by uridine kinase: BSQ50_06800.
  Uridine => UMP. dUTP + Uridine <=> dUDP + UMP (R02332). Catalysed by uridine kinase: BSQ50_06800.
  dUMP => dUDP. ATP + dUMP <=> ADP + dUDP (R02098, EC 2.7.4.9). Catalysed by dTMP kinase: BSQ50_02260.
  Deoxyuridine => dUMP. ATP + Deoxyuridine <=> ADP + dUMP (R02099, EC 2.7.1.21). Catalysed by thymidine kinase: BSQ50_03810.
  Thymidine => dTMP. ATP + Thymidine <=> ADP + dTMP (R01567, EC 2.7.1.21). Catalysed by thymidine kinase: BSQ50_03810.
  UTP => dUTP. UTP + Formate <=> dUTP + CO2 + H2O (R11635, EC 1.1.98.6). Catalysed by ribonucleoside-triphosphate reductase (formate): BSQ50_02710.
  Cytosine => Uracil. Cytosine + H2O <=> Uracil + Ammonia (R00974, EC 3.5.4.1). Catalysed by cytosine/creatinine deaminase: BSQ50_05570.
  Cytidine => CMP. ATP + Cytidine <=> ADP + CMP (R00513, EC 2.7.1.48). Catalysed by uridine kinase: BSQ50_06800.
  Cytidine => CMP. UTP + Cytidine <=> UDP + CMP (R00516). Catalysed by uridine kinase: BSQ50_06800.
  CMP <=> CDP. ATP + CMP <=> ADP + CDP (R00512, EC 2.7.4.25). Catalysed by CMP/dCMP kinase: BSQ50_06260.
  dCMP => dUMP. dCMP + H2O <=> dUMP + Ammonia (R01663, EC 3.5.4.12). Catalysed by dCMP deaminase: BSQ50_06910.
  dCMP <=> dCDP. ATP + dCMP <=> ADP + dCDP (R01665, EC 2.7.4.25). Catalysed by CMP/dCMP kinase: BSQ50_06260.
  2'-Deoxy-5-hydroxymethylcytidine-5'-diphosphate => 2'-Deoxy-5-hydroxymethylcytidine-5'-triphosphate. 2'-Deoxy-5-hydroxymethylcytidine-5'-diphosphate + ATP <=> 2'-Deoxy-5-hydroxymethylcytidine-5'-triphosphate + ADP (R00139, EC 2.7.4.6). Catalysed by nucleoside-diphosphate kinase: BSQ50_05920.
  Cytidine => CMP. GTP + Cytidine <=> GDP + CMP (R00517, EC 2.7.1.48). Catalysed by uridine kinase: BSQ50_06800.
  Cytidine => CMP. dATP + Cytidine <=> dADP + CMP (R01548). Catalysed by uridine kinase: BSQ50_06800.
  Cytidine => CMP. dGTP + Cytidine <=> dGDP + CMP (R02091). Catalysed by uridine kinase: BSQ50_06800.
  Cytidine => CMP. dCTP + Cytidine <=> dCDP + CMP (R02371). Catalysed by uridine kinase: BSQ50_06800.
  Cytidine => CMP. dUTP + Cytidine <=> dUDP + CMP (R02372). Catalysed by uridine kinase: BSQ50_06800.
  CTP => dCTP. CTP + Formate <=> dCTP + CO2 + H2O (R11636, EC 1.1.98.6). Catalysed by ribonucleoside-triphosphate reductase (formate): BSQ50_02710.
  5-Methylcytosine => Thymine. 5-Methylcytosine + H2O <=> Thymine + Ammonia (R01411, EC 3.5.4.1). Catalysed by cytosine/creatinine deaminase: BSQ50_05570.
  2',3'-Cyclic UMP => 3'-UMP. 2',3'-Cyclic UMP + H2O <=> 3'-UMP (R03538, EC 3.1.4.16). Catalysed by 2',3'-cyclic-nucleotide 2'-phosphodiesterase: BSQ50_02885.
  2',3'-Cyclic CMP => 3'-CMP. 2',3'-Cyclic CMP + H2O <=> 3'-CMP (R03929, EC 3.1.4.16). Catalysed by 2',3'-cyclic-nucleotide 2'-phosphodiesterase: BSQ50_02885.

Name of this pathway: Pyrimidine metabolism - Liquorilactobacillus nagelii
KEGG pathway lng00240
Class: Metabolism > Nucleotide metabolism

Modules complete in this genome:
  Pyrimidine ribonucleotide biosynthesis, UMP => UDP/UTP,CDP/CTP (M00052)
  Deoxyribonucleotide biosynthesis, ADP/GDP/CDP/UDP => dATP/dGTP/dCTP/dUTP (M00053)
  Pyrimidine deoxyribonucleotide biosynthesis, UDP => dTTP (M00938)
